Gluconeogenesis in Anaerofustis stercorihominis DSM 17244

Class: Carbohydrate biosynthesis. Proteins placed by automatic annotation (unreviewed entries).

Member: fructose-bisphosphatase (EC 3.1.3.11). Genes: fbp (ANASTE_01960, B1C985)
  beta-D-fructose 1,6-bisphosphate + H2O = beta-D-fructose 6-phosphate + phosphate [RHEA:11064]
Member: triose-phosphate isomerase (EC 5.3.1.1). Genes: tpiA (ANASTE_00891, B1C834)
  D-glyceraldehyde 3-phosphate = dihydroxyacetone phosphate [RHEA:18585]
Member: pyruvate carboxylase (EC 6.4.1.1). Genes: pyc (ANASTE_02283, B1C9J0)
  hydrogencarbonate + pyruvate + ATP = oxaloacetate + ADP + phosphate + H(+) [RHEA:20844]
